GMP biosynthesis in Phenylobacterium kunshanense

Class: Purine metabolism. Proteins placed by automatic annotation (unreviewed entries).

Sub-pathway: GMP from XMP (L-Gln route)
Step 1 of 1: GMP synthase (glutamine-hydrolyzing) (EC 6.3.5.2). Genes: guaA (DJ019_00790, A0A328BRW5)
  XMP + L-glutamine + ATP + H2O = GMP + L-glutamate + AMP + diphosphate + 2 H(+) [RHEA:11680]
